(R)-mevalonate degradation in Psychroserpens burtonensis

Class: Metabolic intermediate metabolism. Proteins placed by automatic annotation (unreviewed entries).

Sub-pathway: (S)-3-hydroxy-3-methylglutaryl-CoA from (R)-mevalonate
Step 1 of 1: hydroxymethylglutaryl-CoA reductase (EC 1.1.1.88). Genes: ES692_05500 (A0A5C7BAP6)
  (R)-mevalonate + 2 NAD(+) + CoA = (3S)-3-hydroxy-3-methylglutaryl-CoA + 2 NADH + 2 H(+) [RHEA:14833]
